Ribosome 50S subunit in Allochromatium vinosum DSM 180

Genome GCF_000025485.1 (Gammaproteobacteria); 33 of 33 orthologous groups present.

- RplA, Ribosomal protein L1 (COG0081): ALVIN_RS11825 (WP_012971561.1, 231 aa)
- RplB, Ribosomal protein L2 (COG0090): ALVIN_RS11760 (WP_012971549.1, 276 aa)
- RplC, Ribosomal protein L3 (COG0087): ALVIN_RS11775 (WP_012971552.1, 216 aa)
- RplD, Ribosomal protein L4 (COG0088): ALVIN_RS11770 (WP_012971551.1, 203 aa)
- RplE, Ribosomal protein L5 (COG0094): ALVIN_RS11715 (WP_012971540.1, 179 aa)
- RplF, Ribosomal protein L6P/L9E (COG0097): ALVIN_RS11700 (WP_012971537.1, 177 aa)
- RplI, Ribosomal protein L9 (COG0359): ALVIN_RS09920 (WP_012971194.1, 149 aa)
- RplJ, Ribosomal protein L10 (COG0244): ALVIN_RS11820 (WP_012971560.1, 175 aa)
- RplK, Ribosomal protein L11 (COG0080): ALVIN_RS11830 (WP_012971562.1, 144 aa)
- RplL, Ribosomal protein L7/L12 (COG0222): ALVIN_RS11815 (WP_012971559.1, 126 aa)
- RplM, Ribosomal protein L13 (COG0102): ALVIN_RS00885 (WP_012969421.1, 145 aa)
- RplN, Ribosomal protein L14 (COG0093): ALVIN_RS11725 (WP_012971542.1, 122 aa)
- RplO, Ribosomal protein L15 (COG0200): ALVIN_RS11680 (WP_012971533.1, 144 aa)
- RplP, Ribosomal protein L16/L10AE (COG0197): ALVIN_RS11740 (WP_012971545.1, 137 aa)
- RplQ, Ribosomal protein L17 (COG0203): ALVIN_RS11650 (WP_012971526.1, 130 aa)
- RplR, Ribosomal protein L18 (COG0256): ALVIN_RS11695 (WP_012971536.1, 120 aa)
- RplS, Ribosomal protein L19 (COG0335): ALVIN_RS12395 (WP_012971664.1, 114 aa)
- RplT, Ribosomal protein L20 (COG0292): ALVIN_RS04880 (WP_012970202.1, 118 aa)
- RplU, Ribosomal protein L21 (COG0261): ALVIN_RS10745 (WP_012971351.1, 104 aa)
- RplV, Ribosomal protein L22 (COG0091): ALVIN_RS11750 (WP_012971547.1, 110 aa)
- RplW, Ribosomal protein L23 (COG0089): ALVIN_RS11765 (WP_012971550.1, 98 aa)
- RplX, Ribosomal protein L24 (COG0198): ALVIN_RS11720 (WP_012971541.1, 105 aa)
- RplY, Ribosomal protein L25 (general stress protein Ctc) (COG1825): ALVIN_RS11885 (WP_012971568.1, 201 aa)
- RpmA, Ribosomal protein L27 (COG0211): ALVIN_RS10740 (WP_012971350.1, 85 aa)
- RpmB, Ribosomal protein L28 (COG0227): ALVIN_RS00950 (WP_012969432.1, 78 aa)
- RpmC, Ribosomal protein L29 (COG0255): ALVIN_RS11735 (WP_012971544.1, 66 aa)
- RpmD, Ribosomal protein L30/L7E (COG1841): ALVIN_RS11685 (WP_012971534.1, 63 aa)
- RpmE, Ribosomal protein L31 (COG0254): ALVIN_RS15215 (WP_012972215.1, 66 aa)
- RpmF, Ribosomal protein L32 (COG0333): ALVIN_RS09425 (WP_012971092.1, 58 aa)
- RpmG, Ribosomal protein L33 (COG0267): ALVIN_RS00945 (WP_012969431.1, 55 aa)
- RpmH, Ribosomal protein L34 (COG0230): ALVIN_RS17300 (WP_012972289.1, 44 aa)
- RpmI, Ribosomal protein L35 (COG0291): ALVIN_RS04875 (WP_012970201.1, 65 aa)
- RpmJ, Ribosomal protein L36 (COG0257): ALVIN_RS17160 (WP_012971531.1, 37 aa)
